L-lysine degradation via saccharopine pathway in Deinococcus phoenicis

Class: Amino-acid degradation. Proteins placed by automatic annotation (unreviewed entries).

Sub-pathway: glutaryl-CoA from L-lysine
Step 6 of 6: dihydrolipoyllysine-residue succinyltransferase (EC 2.3.1.61). Genes: sucB (DEIPH_ctg008orf0039, A0A016QT70)
  N(6)-[(R)-dihydrolipoyl]-L-lysyl-[protein] + succinyl-CoA = N(6)-[(R)-S(8)-succinyldihydrolipoyl]-L-lysyl-[protein] + CoA [RHEA:15213]
